Organism: Ornithinimicrobium pratense. Proteins placed by automatic annotation (unreviewed entries).

Sub-pathway: IMP from hypoxanthine
Step 1 of 1: hypoxanthine phosphoribosyltransferase (EC 2.4.2.8). Genes: hpt (FY030_01730, A0A5J6V2V6)
  GMP + diphosphate = guanine + 5-phospho-alpha-D-ribose 1-diphosphate [RHEA:25424]
  IMP + diphosphate = hypoxanthine + 5-phospho-alpha-D-ribose 1-diphosphate [RHEA:17973]

Pathway: IMP biosynthesis via salvage pathway (purine metabolism) in Ornithinimicrobium pratense.
